Pathway: Non-homologous end-joining - Zerene cesonia (dogface butterfly)
KEGG pathway zce03450
Organism: Zerene cesonia (dogface butterfly) (Eukaryotes > Animals > Insects > Lepidoptera)
Projected from a reference pathway through KEGG orthologs, so not all of it need apply to this organism.
Class: Genetic Information Processing > Replication and repair

## Genes
  119840097: X-ray repair cross-complementing protein 5-like [K10885]
  119838577: protein artemis-like [K10887; EC 3.1.-.-]
  119829466: DNA ligase 4-like isoform X1 [K10777; EC 6.5.1.1]
  119828617: uncharacterized protein LOC119828617 [K10886]
  rad50 (119830639): DNA repair protein RAD50 [K10866; EC 3.6.-.-]
  mre11 (119833308): double-strand break repair protein MRE11 [K10865]
  Fen1 (119837077): flap endonuclease 1 [K04799; EC 3.1.-.-]
